Thiamine metabolism - Delftia lacustris
KEGG pathway dla00730
Organism: Delftia lacustris (Prokaryotes > Bacteria > Betaproteobacteria > Delftia)
The steps and any description are KEGG's general ones. This genome's genes are matched to them by orthology.
Class: Metabolism > Metabolism of cofactors and vitamins

[Thiamine biosynthesis, prokaryotes, AIR (+ DXP/glycine) => TMP/TPP (module M00895, partly present)]
1) Sulfur-carrier protein => Adenylyl-[sulfur-carrier protein]. Reaction R07459. No gene is listed for this step.
2) Adenylyl-[sulfur-carrier protein] => Thiocarboxy-[sulfur-carrier protein]. Reaction R07461. No gene is listed for this step.
3) New starting compound: Glycine => Iminoglycine. Glycine + Oxygen <=> Iminoglycine + Hydrogen peroxide (R07463, EC 1.4.3.19). Catalysed by glycine oxidase: I6G47_07160.
4) 1-Deoxy-D-xylulose 5-phosphate + Iminoglycine + Thiocarboxy-[sulfur-carrier protein] => 2-[(2R,5Z)-2-Carboxy-4-methylthiazol-5(2H)-ylidene]ethyl phosphate. 1-Deoxy-D-xylulose 5-phosphate + Iminoglycine + Thiocarboxy-[sulfur-carrier protein] <=> 2-[(2R,5Z)-2-Carboxy-4-methylthiazol-5(2H)-ylidene]ethyl phosphate + Sulfur-carrier protein + 2 H2O (R10247, EC 2.8.1.10). Catalysed by thiazole synthase: I6G47_07170.
5) 2-[(2R,5Z)-2-Carboxy-4-methylthiazol-5(2H)-ylidene]ethyl phosphate => 2-(2-Carboxy-4-methylthiazol-5-yl)ethyl phosphate. Reaction R09977. No gene is listed for this step.
6) New starting compound: Aminoimidazole ribotide => 4-Amino-2-methyl-5-(phosphooxymethyl)pyrimidine. Aminoimidazole ribotide + S-Adenosyl-L-methionine <=> 4-Amino-2-methyl-5-(phosphooxymethyl)pyrimidine + 5'-Deoxyadenosine + L-Methionine + Formate + CO (R03472, EC 4.1.99.17). Catalysed by phosphomethylpyrimidine synthase: thiC (I6G47_12660).
7) 4-Amino-2-methyl-5-(phosphooxymethyl)pyrimidine => 4-Amino-5-hydroxymethyl-2-methylpyrimidine diphosphate. ATP + 4-Amino-2-methyl-5-(phosphooxymethyl)pyrimidine <=> ADP + 4-Amino-5-hydroxymethyl-2-methylpyrimidine diphosphate (R04509, EC 2.7.4.7). Catalysed by hydroxymethylpyrimidine/phosphomethylpyrimidine kinase: thiD (I6G47_07155), thiD (I6G47_08490), I6G47_16810.
8) 4-Amino-5-hydroxymethyl-2-methylpyrimidine diphosphate + 2-(2-Carboxy-4-methylthiazol-5-yl)ethyl phosphate => Thiamin monophosphate. 4-Amino-5-hydroxymethyl-2-methylpyrimidine diphosphate + 2-(2-Carboxy-4-methylthiazol-5-yl)ethyl phosphate <=> Thiamin monophosphate + Diphosphate + CO2 (R10712, EC 2.5.1.3). Catalysed by thiamine-phosphate pyrophosphorylase: thiE (I6G47_07175).
9) Thiamin monophosphate => Thiamin diphosphate. ATP + Thiamin monophosphate <=> ADP + Thiamin diphosphate (R00617, EC 2.7.4.16). Catalysed by thiamine-monophosphate kinase: thiL (I6G47_21110).

[Thiamine salvage pathway, HMP/HET => TMP (module M00899, partly present)]
1) 5-(2-Hydroxyethyl)-4-methylthiazole => 4-Methyl-5-(2-phosphooxyethyl)thiazole. Reaction R04448. No gene is listed for this step.
2) New starting compound: 4-Amino-5-hydroxymethyl-2-methylpyrimidine => 4-Amino-2-methyl-5-(phosphooxymethyl)pyrimidine. ATP + 4-Amino-5-hydroxymethyl-2-methylpyrimidine <=> ADP + 4-Amino-2-methyl-5-(phosphooxymethyl)pyrimidine (R03471, EC 2.7.1.49). Catalysed by hydroxymethylpyrimidine/phosphomethylpyrimidine kinase: thiD, I6G47_16810.
3) 4-Amino-2-methyl-5-(phosphooxymethyl)pyrimidine => 4-Amino-5-hydroxymethyl-2-methylpyrimidine diphosphate. Reaction R04509 (thiD, I6G47_16810), as in step 7 of module M00895.
4) 4-Amino-5-hydroxymethyl-2-methylpyrimidine diphosphate + 4-Methyl-5-(2-phosphooxyethyl)thiazole => Thiamin monophosphate. 4-Amino-5-hydroxymethyl-2-methylpyrimidine diphosphate + 4-Methyl-5-(2-phosphooxyethyl)thiazole <=> Diphosphate + Thiamin monophosphate (R03223, EC 2.5.1.3). Catalysed by thiamine-phosphate pyrophosphorylase: thiE.

[Further reactions]
  Thiamin monophosphate => Thiamine. Thiamin monophosphate + H2O <=> Thiamine + Orthophosphate (R02135, EC 3.1.3.1, 3.1.3.100). Catalysed by alkaline phosphatase: I6G47_27920, I6G47_27925; ribosome biogenesis GTPase / thiamine phosphate phosphatase: rsgA (I6G47_29195).
  Thiamin diphosphate => Thiamin monophosphate. Thiamin diphosphate + H2O <=> Thiamin monophosphate + Orthophosphate (R00615, EC 3.6.1.-). Catalysed by ribosome biogenesis GTPase / thiamine phosphate phosphatase: rsgA.
  Thiamin diphosphate => Thiamin triphosphate. Thiamin diphosphate + ADP <=> Thiamin triphosphate + AMP (R11319, EC 2.7.4.3). Catalysed by adenylate kinase: adk (I6G47_06230).
  D-Glyceraldehyde 3-phosphate + Pyruvate => 1-Deoxy-D-xylulose 5-phosphate. Pyruvate + D-Glyceraldehyde 3-phosphate <=> 1-Deoxy-D-xylulose 5-phosphate + CO2 (R05636, EC 2.2.1.7). Catalysed by 1-deoxy-D-xylulose-5-phosphate synthase: dxs (I6G47_12990).
  [Enzyme]-cysteine + L-Cysteine => [Enzyme]-S-sulfanylcysteine. [Enzyme]-cysteine + L-Cysteine <=> [Enzyme]-S-sulfanylcysteine + L-Alanine (R07460, EC 2.8.1.7). Catalysed by cysteine desulfurase: I6G47_04135.
